External stimuli response > pathogen > effector-triggered immunity (ETI) network
Lolium perenne, MapMan bin assignment (PLAZA 5.0)

Identifier: 26.9.2
Parent bin: External stimuli response > pathogen
Child terms with annotated genes: External stimuli response > pathogen > effector-triggered immunity (ETI) network > TNL-mediated effector-triggered immunity (1); External stimuli response > pathogen > effector-triggered immunity (ETI) network > RIN4-RPM1 immune signalling (5); External stimuli response > pathogen > effector-triggered immunity (ETI) network > EDS1-PAD4/SAG101 signalling heterodimers (2); External stimuli response > pathogen > effector-triggered immunity (ETI) network > immunity suppressor protein (SOBER/TIPSY) (2)

External stimuli response > pathogen > effector-triggered immunity (ETI) network > TNL-mediated effector-triggered immunity (1):
V3.Lp_chr5_0G1060

External stimuli response > pathogen > effector-triggered immunity (ETI) network > RIN4-RPM1 immune signalling (5):
V3.Lp_chr2_0G14492, V3.Lp_chr4_0G17002, V3.Lp_chr4_0G25262, V3.Lp_chr4_0G992, V3.Lp_chr7_0.1G3986

External stimuli response > pathogen > effector-triggered immunity (ETI) network > EDS1-PAD4/SAG101 signalling heterodimers (2):
V3.Lp_chr4_0G11462, V3.Lp_chr5_0G12348

External stimuli response > pathogen > effector-triggered immunity (ETI) network > immunity suppressor protein (SOBER/TIPSY) (2):
- V3.Lp_chr2_0G23952
- V3.Lp_chr2_0G23974
